PPP2R1B: predicted functional interactions
Reactome functional interaction network. Organism: Homo sapiens.

- PPP2R1B has a predicted functional interaction (classifier score) with PPP2CA (0.94), PPP2CB (0.94), PPP2R1A (0.94), PPP2R2A (0.89), PPP2R2B (0.89), PPP2R2C (0.89), PPP2R2D (0.89), PPP2R5C (0.92), PPP2R5D (0.92), SLMAP (0.89), STRIP1 (0.89), STRN (0.90), STRN3 (0.90), STRN4 (0.90).